Protein biosynthesis > aminoacyl-tRNA synthetase activities > phenylalanine-tRNA ligase heterodimer > subunit beta
Secale cereale, MapMan bin assignment (PLAZA 5.0)

Identifier: 17.2.16.2
Parent bin: Protein biosynthesis > aminoacyl-tRNA synthetase activities > phenylalanine-tRNA ligase heterodimer

Genes assigned to this bin (2):
- GWHGASIY025013
- GWHGASIY002435
